Syce2
Organism: Mus musculus (translated from human by orthology)
Evidence: text mining, prediction, high-throughput screens or automatic expansion of pathway diagrams; not curated as such by hand
Identifier: Q505B8
Protein name: Synaptonemal complex central element protein 2

Text-mined or predicted regulation:
1. Transcription factors without a cited paper, each regulates transcription of Syce2: E2f1, Esr1, Ets1, Znf263 [PAZAR, DoRothEA confidence D]; E2f4 [ENCODE-proximal, PAZAR, ReMap, DoRothEA confidence B]; E2f6 [ENCODE-proximal]